L-isoleucine biosynthesis III in Candidatus Gallimonas gallistercoris
Subsystem of SRR22360824_bin.21 (ParkinsonLab/Chicken_microbiome), a genome-scale metabolic model of Candidatus Gallimonas gallistercoris. It holds 21 reactions and 20 genes.

reaction | equation | compartment | EC | gene rule | PMID
L-Leucine:2-oxoglutarate aminotransferase | 2-Oxoglutarate + L-Leucine ⇌ L-Glutamate + 4MOP | cytosol | 2.6.1.42 | k141_3051_2035_923 | -
L-Valine:2-oxoglutarate aminotransferase | 2-Oxoglutarate + L-Valine ⇌ L-Glutamate + 3-Methyl-2-oxobutanoate | cytosol | 2.6.1.42 | k141_204485_17714_18532 | -
L-Isoleucine:2-oxoglutarate aminotransferase | 2-Oxoglutarate + L-Isoleucine ⇌ L-Glutamate + 3MOP | cytosol | 2.6.1.42 | k141_122065_148_1398 | -
(R)-2,3-Dihydroxy-3-methylbutanoate:NADP+ oxidoreductase (isomerizing) | NADP + (2R)-2,3-dihydroxy-3-methylbutanoate ⇌ H+ + NADPH + (2S)-2-hydroxy-2-methyl-3-oxobutanoate | cytosol | 1.1.1.86, 1.1.1.89 | k141_44857_4573_6228 | -
(S)-2-Acetolactate pyruvate-lyase (carboxylating) | TPP + (2S)-2-hydroxy-2-methyl-3-oxobutanoate ⇌ Pyruvate + 2-Hydroxyethyl-ThPP | cytosol | 2.2.1.6, 4.1.3.18 | k141_4209_2548_3504 or k141_57102_8559_7501 | -
pyruvate:pyruvate acetaldehydetransferase (decarboxylating) | 2 Pyruvate + H+ → CO2 + ALCTT | cytosol | 2.2.1.6, 4.1.3.18 | k141_137153_2526_838 | -
2-Acetolactate pyruvate-lyase (carboxylating) | ALCTT + TPP ⇌ Pyruvate + 2-Hydroxyethyl-ThPP | cytosol | 2.2.1.6, 4.1.3.18 | k141_204485_34061_35047 | -
pyruvate:thiamin diphosphate acetaldehydetransferase (decarboxylating) | Pyruvate + H+ + TPP → CO2 + 2-Hydroxyethyl-ThPP | cytosol | 2.2.1.6, 4.1.3.18 | k141_22746_3062_4846 | -
(S)-2-Aceto-2-hydroxybutanoate pyruvate-lyase (carboxylating) | 2-Hydroxyethyl-ThPP + 2-Oxobutyrate ⇌ TPP + 2-Aceto-2-hydroxybutanoate | cytosol | 2.2.1.6, 4.1.3.18 | k141_53281_6599_7687 | -
(S)-2-Aceto-2-hydroxybutanoate:NADP+ oxidoreductase (isomerizing) | 2-Aceto-2-hydroxybutanoate ⇌ (R)-3-Hydroxy-3-methyl-2-oxopentanoate | cytosol | 1.1.1.86, 1.1.1.89 | k141_44857_4573_6228 | -
(R)-2,3-Dihydroxy-3-methylpentanoate:NADP+ oxidoreductase (isomerizing) | NADP + 2,3-Dihydroxy-3-methylvalerate ⇌ H+ + NADPH + (R)-3-Hydroxy-3-methyl-2-oxopentanoate | cytosol | 1.1.1.86, 1.1.1.89 | k141_204485_34061_35047 | -
ketol-acid reductoisomerase (2-Acetolactate) | H+ + NADPH + 2-Aceto-2-hydroxybutanoate ⇌ NADP + 2,3-Dihydroxy-3-methylvalerate | cytosol | 1.1.1.86, 1.1.1.89 | k141_178841_1202_3 | -
(R)-2,3-Dihydroxy-3-methylpentanoate hydro-lyase | 2,3-Dihydroxy-3-methylvalerate → H2O + 3MOP | cytosol | 4.2.1.9 | k141_190338_2259_3437 | -
dihydroxy-acid dehydratase (2,3-dihydroxy-3-methylpentanoate) | 2,3-Dihydroxy-3-methylvalerate → H2O + (R)-2-Oxo-3-methylpentanoate | cytosol | 4.2.1.9 | k141_86936_532_1860 | -
pyruvate:2-oxobutanoate acetaldehydetransferase (decarboxylating) | Pyruvate + H+ + 2-Oxobutyrate → CO2 + 2-Aceto-2-hydroxybutanoate | cytosol | 2.2.1.6, 4.1.3.18 | k141_213539_7156_5741 | -
pyruvate:pyruvate acetaldehydetransferase (decarboxylating) | 2 Pyruvate + H+ → CO2 + (2S)-2-hydroxy-2-methyl-3-oxobutanoate | cytosol | 2.2.1.6, 4.1.3.18 | k141_103908_24003_25292 or k141_22746_36226_38505 or k141_40304_31513_32802 | -
(S)-2-Acetolactate methylmutase | (2S)-2-hydroxy-2-methyl-3-oxobutanoate ⇌ 2-Oxo-3-hydroxyisovalerate | cytosol | 1.1.1.86, 1.1.1.89 | k141_203966_5464_3485 | -
(R)-2,3-Dihydroxy-3-methylbutanoate:NADP+ oxidoreductase (isomerizing) | NADP + 2,3-Dihydroxy-isovalerate ⇌ H+ + NADPH + 2-Oxo-3-hydroxyisovalerate | cytosol | 1.1.1.86, 1.1.1.89 | k141_109033_848_2008 | -
2,3-Dihydroxy-3-methylbutanoate:NADP+ oxidoreductase (isomerizing) | ALCTT + H+ + NADPH → NADP + 2,3-Dihydroxy-isovalerate | cytosol | 1.1.1.86, 1.1.1.89 | k141_122065_148_1398 | -
2,3-Dihydroxy-3-methylbutanoate hydro-lyase | 2,3-Dihydroxy-isovalerate → H2O + 3-Methyl-2-oxobutanoate | cytosol | 4.2.1.9 | k141_200896_4608_6248 | -
(R)-2,3-Dihydroxy-3-methylbutanoate hydro-lyase | (2R)-2,3-dihydroxy-3-methylbutanoate → H2O + 3-Methyl-2-oxobutanoate | cytosol | 4.2.1.9 | k141_203966_5464_3485 | -

Genes: k141_137153_2526_838, k141_22746_3062_4846, k141_3051_2035_923, k141_200896_4608_6248, k141_204485_17714_18532, k141_122065_148_1398, k141_204485_34061_35047, k141_109033_848_2008, k141_53281_6599_7687, k141_44857_4573_6228, k141_190338_2259_3437, k141_213539_7156_5741, k141_178841_1202_3, k141_86936_532_1860, k141_103908_24003_25292, k141_22746_36226_38505, k141_40304_31513_32802, k141_203966_5464_3485, k141_4209_2548_3504, k141_57102_8559_7501